Glycolysis in Pseudomonas aeruginosa UCBPP-PA14

Class: Carbohydrate degradation. Proteins placed by automatic annotation (unreviewed entries).

Sub-pathway: D-glyceraldehyde 3-phosphate and glycerone phosphate from D-glucose
Step 4 of 4: fructose-bisphosphate aldolase (EC 4.1.2.13). Genes: fda (PA14_07230, A0A0H2ZKH3)
  beta-D-fructose 1,6-bisphosphate = D-glyceraldehyde 3-phosphate + dihydroxyacetone phosphate [RHEA:14729]

Sub-pathway: pyruvate from D-glyceraldehyde 3-phosphate
Step 5 of 5: pyruvate kinase (EC 2.7.1.40). Genes: pykF (PA14_45050, A0A0H2Z959), pykA (PA14_56240, A0A0H2ZGA7)
  pyruvate + ATP = phosphoenolpyruvate + ADP + H(+) [RHEA:18157]
